A KEGG organism pathway
Organism: Flagellimonas marinaquae (Prokaryotes > Bacteria > Bacteroidota > Flagellimonas)
The steps and any description are KEGG's general ones. This genome's genes are matched to them by orthology.

Reactions:
L-Methionine => S-Adenosyl-L-methionine. Orthophosphate + Diphosphate + S-Adenosyl-L-methionine <=> ATP + L-Methionine + H2O (R00177, EC 2.5.1.6). Catalysed by S-adenosylmethionine synthetase: metK (LDL77_12365).
cis-beta-D-Glucosyl-2-hydroxycinnamate => cis-2-Hydroxycinnamate. cis-beta-D-Glucosyl-2-hydroxycinnamate + H2O <=> cis-2-Hydroxycinnamate + D-Glucose (R04998, EC 3.2.1.21). Catalysed by beta-glucosidase: bglX (LDL77_00975), LDL77_16815.

This pathway is Biosynthesis of various plant secondary metabolites - Flagellimonas marinaquae.
KEGG pathway maqi00999
Class: Metabolism > Biosynthesis of other secondary metabolites
